A KEGG organism pathway
Organism: Marmota marmota marmota (Alpine marmot) (Eukaryotes > Animals > Mammals > Rodents)
The steps and any description are KEGG's general ones. This genome's genes are matched to them by orthology.

## Interactions and regulation (reference wiring, genes placed by orthology)
- Htt has lost its interaction with Rest.
- The complex of Rest + Rcor1 + Sin3a + Hdac1/Hdac2 represses expression of Bdnf.
- Htt has lost its interaction with the complex of Clta group (Clta, Cltb, Cltc, Cltcl1) + Ap2a1 group (Ap2a1, Ap2a2, Ap2b1, Ap2m1, Ap2s1) + Hip1.
- Htt activates Mapk9 group (Mapk9, Mapk8, Mapk10, 107144171 [JNK]).
- Mapk9 group inhibits Kif5a group (Kif5a, Kif5b, Kif5c, Klc3, Klc4, Klc1, Klc2) by phosphorylation.
- Htt has lost its interaction with Hip1.
- The complex of Hip1 + Ift57 + Casp8 activates Casp3/107158031 [CASP3].
- The complex of Creb1 group (Creb1, Creb3, Creb3l1, Creb3l2, Creb3l4, Creb5) + Htt + Taf4/Taf4b has lost its interaction with Ppargc1a.
- Ppargc1a has lost its interaction with Tfam, Nrf1, Sod1/107149756 [SOD1], Sod2 and Gpx1 group (Gpx1, Gpx3, Gpx7, Gpx8, Gpx5, Gpx6, Gpx2).
- Htt inhibits Stx1a.
- Stx1a inhibits Cacna1b.
- The complex of Htt + Tp53 induces expression of Bax.
- L-Glutamate activates Grm5, Grin1/Grin2b and Gria1 group (Gria1, Gria2, Gria3, Gria4).
- Grm5 activates 107148216 [GNAQ].
- 107148216 [GNAQ] activates Plcb3 group (Plcb3, Plcb2, Plcb1, 107145524 [PLCB]).
- Plcb3 group activates D-myo-Inositol 1,4,5-trisphosphate.
- D-myo-Inositol 1,4,5-trisphosphate activates Itpr1.
- Dlg4 activates Grin1/Grin2b.
- Calcium cation activates Tgm2.
- Htt activates Itpr1.
- Htt inhibits Sdha group (Sdha, Sdhb, Sdhc, Sdhd, 107150640 [SDHD], 107151812 [SDHD]) and 107149921 [UQCRFS1] group (107149921 [UQCRFS1], 107143017 [CYC1], 107143515 [QCR1], 107146855 [QCR2], 107141806 [QCR6], 107142519 [QCR7], 107148123 [QCR8], 107154580 [QCR9], 107157256 [QCR10]).
- Htt indirectly inhibits Kcnj10.
- The complex of Ern1 + Traf2 activates Map3k5.
- Map3k5 activates Map2k7.
- Map2k7 activates Mapk9 group by phosphorylation.
- Htt activates Map3k10.
- Htt inhibits the complex of Psma6 group (Psma6, Psma2, Psma4, Psma7, Psma8, Psma5, Psma1, Psma3, Psmb6, Psmb7, Psmb3, Psmb2, Psmb5, Psmb1, Psmb4, 107134499 [PSMA7], 107152020 [PSMB6], 107137384 [PSMB1]) + Psmc1 group (Psmc1, Psmc4, Psmc6, Psmc3, Psmc5, Psmd2, Psmd1, Psmd3, Psmd9, Psmd12, Psmd11, Psmd6, Psmd7, Psmd13, Psmd4, Psmd14, Psmd8, Adrm1, Sem1, 107152391 [PSMC2], 107142327 [PSMC1], 107142356 [PSMD8]).
- Map3k10 activates Map2k7 by phosphorylation.
- 107146118 [CYC] group (107146118 [CYC], 125618140 [CYC], 107161017 [CYC], 107149067 [CYC], 107135575 [CYC], 107151095 [CYC], 107136200 [CYC]) activates Casp9.
- Casp9 activates Casp3/107158031 [CASP3].
- Apaf1 activates Casp9.
- Mtor inhibits the complex of Ulk1/Ulk2 + Atg13 + Rb1cc1 + Atg101 by phosphorylation.
- Ambra1 activates Becn1/Becn2 by phosphorylation.
- Htt inhibits Becn1/Becn2.
- Atg2b/Atg2a binds Wipi1/Wipi2.
- Rb1cc1 activates the complex of Becn1/Becn2 + Pik3r4 + Nrbf2 + Pik3c3 + Atg14 by phosphorylation.
- The complex of Becn1/Becn2 + Pik3r4 + Nrbf2 + Pik3c3 + Atg14 activates 1-Phosphatidyl-1D-myo-inositol 3-phosphate.
- 1-Phosphatidyl-1D-myo-inositol 3-phosphate activates Wipi1/Wipi2.

## Genes
- Clta (107147794): clathrin light chain A isoform X4 [K04644]
- Cltb (107144705): clathrin light chain B isoform X2 [K04645]
- Cltc (107150387): clathrin heavy chain 1 isoform X2 [K04646]
- Cltcl1 (107154713): clathrin heavy chain 2 isoform X2 [K04646]
- Hip1 (107147046): huntingtin-interacting protein 1 isoform X1 [K04559]
- Ap2a1 (107151232): AP-2 complex subunit alpha-1 isoform X1 [K11824]
- Ap2a2 (107157078): AP-2 complex subunit alpha-2 isoform X3 [K11824]
- Ap2b1 (107150332): AP-2 complex subunit beta isoform X1 [K11825]
- Ap2m1 (107154317): AP-2 complex subunit mu isoform X1 [K11826]
- Ap2s1 (107151322): AP-2 complex subunit sigma [K11827]
- Htt (107139096): huntingtin isoform X1 [K04533]
- Dctn1 (107154215): dynactin subunit 1 isoform X11 [K04648]
- Dctn2 (107140131): dynactin subunit 2 isoform X3 [K10424]
- Dctn3 (107147836): dynactin subunit 3 isoform X1 [K10425]
- Dctn4 (107142840): dynactin subunit 4 isoform X2 [K10426]
- Dctn5 (107146869): dynactin subunit 5 isoform X1 [K10427]
- 107156464: dynactin 6 [K10428]
- Dctn6 (107155357): dynactin subunit 6 isoform X1 [K10428]
- Actr1a (107149838): alpha-centractin [K16575]
- Actr1b (107154121): beta-centractin [K16575]
- Actr10 (107138311): actin-related protein 10 isoform X1 [K16576]
- Hap1 (107150588): huntingtin-associated protein 1 isoform X1 [K04647]
- Dnah1 (107149705): dynein axonemal heavy chain 1 isoform X2 [K10408]
- Dnah8 (107143624): dynein axonemal heavy chain 8 [K10408]
- Dnah9 (107158049): dynein axonemal heavy chain 9 isoform X1 [K10408]
- Dnah7 (107138353): dynein axonemal heavy chain 7 isoform X1 [K10408]
- Dnah14 (107140282): dynein axonemal heavy chain 14 [K10408]
- Dnah5 (107146320): dynein axonemal heavy chain 5 isoform X1 [K10408]
- Dnah6 (107154254): dynein axonemal heavy chain 6 isoform X1 [K10408]
- Dnah10 (107156340): dynein axonemal heavy chain 10 isoform X1 [K10408]
- Dnah3 (107147153): dynein axonemal heavy chain 3 isoform X1 [K10408]
- Dnah17 (107157847): dynein axonemal heavy chain 17 [K10408]
- Dnah2 (107158008): dynein axonemal heavy chain 2 isoform X1 [K10408]
- Dnah11 (107152632): dynein axonemal heavy chain 11 isoform X1 [K10408]
- Dnah12 (107149695): dynein axonemal heavy chain 12 [K10408]
- Dnali1 (107141508): axonemal dynein light intermediate polypeptide 1 [K10410]
- Dnai1 (107147649): dynein axonemal intermediate chain 1 isoform X1 [K10409]
- Dnai2 (107157219): dynein axonemal intermediate chain 2 isoform X2 [K11143]
- Dnal1 (107148964): dynein axonemal light chain 1 [K10411]
- Dnal4 (107139854): dynein axonemal light chain 4 [K10412]
- 107138719: tubulin alpha [K07374]
- 107138722: tubulin alpha [K07374]
- 107134536: tubulin alpha [K07374]
- 107140681: tubulin alpha [K07374]
- 107141892: tubulin alpha [K07374]
- Tuba1a (107148600): tubulin alpha-1A chain [K07374]
- 107148601: tubulin alpha [K07374]
- Tubal3 (107150280): tubulin alpha chain-like 3 [K07374]
- 107154571: tubulin alpha [K07374]
- 107154692: tubulin alpha [K07374]
- 107154696: tubulin alpha [K07374]
- Tuba8 (107155040): tubulin alpha-8 chain isoform X1 [K07374]
- Tubb2a (107149203): tubulin beta-2A chain [K07375]
- 107149205: tubulin beta [K07375]
- Tubb1 (107137659): tubulin beta-1 chain isoform X1 [K07375]
- Tubb3 (107150800): tubulin beta-3 chain [K07375]
- 107134810: tubulin beta [K07375]
- Tubb4b (107159219): tubulin beta-4B chain [K07375]
- 107159459: tubulin beta [K07375]
- Tubb (107160457): tubulin beta chain [K07375]
- 107146111: tubulin beta [K07375]
- 107146249: tubulin beta [K07375]
- Tubb4a (107157327): tubulin beta-4A chain [K07375]
- Mapk9 (107159793): mitogen-activated protein kinase 9 isoform X1 [K04440; EC 2.7.11.24]
- Mapk8 (107153372): mitogen-activated protein kinase 8 isoform X1 [K04440; EC 2.7.11.24]
- Mapk10 (107153644): mitogen-activated protein kinase 10 isoform X1 [K04440; EC 2.7.11.24]
- 107144171: LOW QUALITY PROTEIN: mitogen-activated protein kinase 8-like [K04440; EC 2.7.11.24]
- Kif5a (107140127): kinesin heavy chain isoform X2 [K10396; EC 5.6.1.3]
- Kif5b (107140244): kinesin-1 heavy chain [K10396; EC 5.6.1.3]
- Kif5c (107136617): LOW QUALITY PROTEIN: kinesin heavy chain [K10396; EC 5.6.1.3]
- Klc3 (107151611): kinesin light chain 3 [K10407]
- Klc4 (107143933): kinesin light chain 4 isoform X1 [K10407]
- Klc1 (107150940): kinesin light chain 1 isoform X1 [K10407]
- Klc2 (107156961): kinesin light chain 2 isoform X1 [K10407]
- Ift57 (107136338): intraflagellar transport protein 57 homolog [K04638]
- Casp8 (107138607): caspase-8 isoform X1 [K04398; EC 3.4.22.61]
- Casp3 (107142678): caspase-3 isoform X1 [K02187; EC 3.4.22.56]
- 107158031: caspase-3-like [K02187; EC 3.4.22.56]
- Grm5 (107135439): metabotropic glutamate receptor 5 isoform X1 [K04604]
- 107148216: guanine nucleotide-binding protein G(q) subunit alpha [K04634]
- Plcb3 (107135966): 1-phosphatidylinositol 4,5-bisphosphate phosphodiesterase beta-3 isoform X1 [K05858; EC 3.1.4.11]
- Plcb2 (107138232): 1-phosphatidylinositol 4,5-bisphosphate phosphodiesterase beta-2 isoform X1 [K05858; EC 3.1.4.11]
- 107145524: 1-phosphatidylinositol 4,5-bisphosphate phosphodiesterase beta-4 isoform X3 [K05858; EC 3.1.4.11]
- Plcb1 (107145453): 1-phosphatidylinositol 4,5-bisphosphate phosphodiesterase beta-1 [K05858; EC 3.1.4.11]
- Stx1a (107147036): syntaxin-1A [K04560]
- Cacna1b (107159103): LOW QUALITY PROTEIN: voltage-dependent N-type calcium channel subunit alpha-1B [K04849]
- Grin1 (107159190): glutamate receptor ionotropic, NMDA 1 isoform X1 [K05208]
- Grin2b (107152685): glutamate receptor ionotropic, NMDA 2B [K05210]
- Itpr1 (107150041): inositol 1,4,5-trisphosphate receptor type 1 isoform X11 [K04958]
- Dlg4 (107157969): disks large homolog 4 isoform X1 [K11828]
- Gria1 (107148089): glutamate receptor 1 isoform X1 [K05197]
- Gria2 (107141203): glutamate receptor 2 isoform X4 [K05198]
- Gria3 (107153037): glutamate receptor 3 [K05199]
- Gria4 (107145895): glutamate receptor 4 isoform X2 [K05200]
- Tgm2 (107138178): protein-glutamine gamma-glutamyltransferase 2 [K05625; EC 2.3.2.13]
- Slc1a3 (107151115): excitatory amino acid transporter 1 [K05614]
- Slc1a2 (107135755): excitatory amino acid transporter 2 isoform X3 [K05613]
- Kcnj10 (107147512): ATP-sensitive inward rectifier potassium channel 10 isoform X2 [K05003]
- Rest (107139256): RE1-silencing transcription factor [K09222]
- Sin3a (107137930): paired amphipathic helix protein Sin3a isoform X1 [K11644]
- Rcor1 (107144848): REST corepressor 1 isoform X1 [K11829]
- Hdac1 (107142001): histone deacetylase 1 [K06067; EC 3.5.1.98]
- Hdac2 (107154686): histone deacetylase 2 [K06067; EC 3.5.1.98]
- Polr2a (107157993): DNA-directed RNA polymerase II subunit RPB1 [K03006; EC 2.7.7.6]
- 107149608: LOW QUALITY PROTEIN: DNA-directed RNA polymerase II subunit RPB2-like [K03010; EC 2.7.7.6]
- Polr2b (107139257): DNA-directed RNA polymerase II subunit RPB2 isoform X1 [K03010; EC 2.7.7.6]
- Polr2c (107144829): DNA-directed RNA polymerase II subunit RPB3 [K03011]
- Polr2d (107136797): DNA-directed RNA polymerase II subunit RPB4 isoform X2 [K03012]
- 107149293: DNA-directed RNA polymerase II subunit RPB4-like [K03012]
- Polr2e (107157238): DNA-directed RNA polymerases I, II, and III subunit RPABC1 isoform X1 [K03013]
- Polr2f (107139869): DNA-directed RNA polymerases I, II, and III subunit RPABC2 isoform X1 [K03014]
- Polr2g (107135931): DNA-directed RNA polymerase II subunit RPB7 [K03015]
- 107145597: DNA-directed RNA polymerases I, II, and III subunit RPABC3-like [K03016]
- Polr2h (107154327): DNA-directed RNA polymerases I, II, and III subunit RPABC3 [K03016]
- Polr2i (107151820): DNA-directed RNA polymerase II subunit RPB9 [K03017]
- Polr2l (107142300): LOW QUALITY PROTEIN: DNA-directed RNA polymerases I, II, and III subunit RPABC5 [K03007]
- Polr2k (107142833): DNA-directed RNA polymerases I, II, and III subunit RPABC4 [K03009]
- 107142368: DNA-directed RNA polymerases I, II, and III subunit RPABC4 [K03009]
- 107154336: DNA-directed RNA polymerases I, II, and III subunit RPABC4-like [K03009]
- 107144950: DNA-directed RNA polymerases I, II, and III subunit RPABC4-like [K03009]
- Bdnf (107134338): brain-derived neurotrophic factor isoform X1 [K04355]
- Crebbp (107146666): CREB-binding protein isoform X1 [K04498; EC 2.3.1.48]
- Ep300 (107155853): histone acetyltransferase p300 isoform X1 [K04498; EC 2.3.1.48]
- Taf4 (107154107): transcription initiation factor TFIID subunit 4 [K03129]
- Taf4b (107139568): transcription initiation factor TFIID subunit 4B isoform X1 [K03129]
- Tbpl2 (107138299): TATA box-binding protein-like 2 isoform X1 [K03120]
- Tbp (107153083): TATA-box-binding protein [K03120]
- Tbpl1 (107155540): TATA box-binding protein-like 1 [K03120]
- Sp1 (107148811): transcription factor Sp1 isoform X1 [K04684]
- Creb1 (107138645): cyclic AMP-responsive element-binding protein 1 isoform X2 [K05870]
- Creb3 (107147808): cyclic AMP-responsive element-binding protein 3 [K09048]
- Creb3l1 (107135791): cyclic AMP-responsive element-binding protein 3-like protein 1 isoform X3 [K09048]
- Creb3l2 (107149021): cyclic AMP-responsive element-binding protein 3-like protein 2 [K09048]
- Creb3l4 (107156760): cyclic AMP-responsive element-binding protein 3-like protein 4 isoform X1 [K09048]
- Creb5 (107146134): cyclic AMP-responsive element-binding protein 5 isoform X2 [K09047]
- Ppargc1a (107139157): peroxisome proliferator-activated receptor gamma coactivator 1-alpha isoform X3 [K07202]
- Pparg (107150087): peroxisome proliferator-activated receptor gamma isoform X2 [K08530]
- Tfam (107158213): transcription factor A, mitochondrial [K11830]
- Nrf1 (107149058): nuclear respiratory factor 1 isoform X2 [K11831]
- Sod1 (107136431): superoxide dismutase [Cu-Zn] isoform X2 [K04565; EC 1.15.1.1]
- 107149756: superoxide dismutase [Cu-Zn]-like [K04565; EC 1.15.1.1]
- Sod2 (107153122): superoxide dismutase [Mn], mitochondrial [K04564; EC 1.15.1.1]
- Gpx1 (107143484): glutathione peroxidase 1 [K00432; EC 1.11.1.9]
- Gpx3 (107148105): glutathione peroxidase 3 [K00432; EC 1.11.1.9]
- Gpx7 (107141762): glutathione peroxidase 7 [K00432; EC 1.11.1.9]
- Gpx8 (107151887): probable glutathione peroxidase 8 isoform X2 [K00432; EC 1.11.1.9]
- Gpx5 (107160503): epididymal secretory glutathione peroxidase [K00432; EC 1.11.1.9]
- Gpx6 (107160504): glutathione peroxidase 6 [K00432; EC 1.11.1.9]
- Gpx2 (107146162): glutathione peroxidase 2 [K00432; EC 1.11.1.9]
- Ucp1 (107141188): mitochondrial brown fat uncoupling protein 1 [K08769]
- Tp53 (107158007): cellular tumor antigen p53 [K04451]
- Bax (107151268): apoptosis regulator BAX isoform X1 [K02159]
- Ndufv1 (107156880): NADH dehydrogenase [ubiquinone] flavoprotein 1, mitochondrial [K03942; EC 7.1.1.2]
- Ndufv2 (107139635): NADH dehydrogenase [ubiquinone] flavoprotein 2, mitochondrial [K03943; EC 7.1.1.2]
- Ndufv3 (107136511): NADH dehydrogenase [ubiquinone] flavoprotein 3, mitochondrial isoform X1 [K03944]
- Ndufa1 (107152995): NADH dehydrogenase [ubiquinone] 1 alpha subcomplex subunit 1 [K03945]
- 107146270: NADH dehydrogenase (ubiquinone) 1 alpha subcomplex subunit 1 [K03945]
- Ndufa2 (107141755): NADH dehydrogenase [ubiquinone] 1 alpha subcomplex subunit 2 [K03946]
- Ndufa3 (107158928): NADH dehydrogenase [ubiquinone] 1 alpha subcomplex subunit 3 [K03947]
- Coxfa4 (107144474): cytochrome c oxidase subunit NDUFA4 [K03948]
- Coxfa4l2 (107140143): NADH dehydrogenase [ubiquinone] 1 alpha subcomplex subunit 4-like 2 isoform X1 [K03948]
- Ndufa5 (107144505): NADH dehydrogenase [ubiquinone] 1 alpha subcomplex subunit 5 [K03949]
- Ndufa6 (107155829): NADH dehydrogenase [ubiquinone] 1 alpha subcomplex subunit 6 [K03950]
- Ndufa7 (107157374): NADH dehydrogenase [ubiquinone] 1 alpha subcomplex subunit 7 [K03951]
- Ndufa8 (107152121): NADH dehydrogenase [ubiquinone] 1 alpha subcomplex subunit 8 [K03952]
- Ndufa9 (107154983): NADH dehydrogenase [ubiquinone] 1 alpha subcomplex subunit 9, mitochondrial [K03953]
- Ndufa10 (107138852): NADH dehydrogenase [ubiquinone] 1 alpha subcomplex subunit 10, mitochondrial [K03954]
- Ndufab1 (107146550): acyl carrier protein, mitochondrial [K03955]
- Ndufa11 (107157461): NADH dehydrogenase [ubiquinone] 1 alpha subcomplex subunit 11 [K03956]
- Ndufa12 (107140004): NADH dehydrogenase [ubiquinone] 1 alpha subcomplex subunit 12 isoform X1 [K11352]
- Ndufa13 (107145383): NADH dehydrogenase [ubiquinone] 1 alpha subcomplex subunit 13 [K11353]
- 107144262: NADH dehydrogenase (ubiquinone) 1 beta subcomplex subunit 1 [K03957]
- Ndufb1 (107149970): NADH dehydrogenase [ubiquinone] 1 beta subcomplex subunit 1 [K03957]
- Ndufb2 (107149001): NADH dehydrogenase [ubiquinone] 1 beta subcomplex subunit 2, mitochondrial isoform X2 [K03958]
- Ndufb3 (107138601): NADH dehydrogenase [ubiquinone] 1 beta subcomplex subunit 3 [K03959]
- 107151079: NADH dehydrogenase (ubiquinone) 1 beta subcomplex subunit 3 [K03959]
- Ndufb4 (107143262): NADH dehydrogenase [ubiquinone] 1 beta subcomplex subunit 4 [K03960]
- 107152489: NADH dehydrogenase (ubiquinone) 1 beta subcomplex subunit 4 [K03960]
- Ndufb5 (107149458): NADH dehydrogenase [ubiquinone] 1 beta subcomplex subunit 5, mitochondrial [K03961]
- Ndufb6 (107147859): NADH dehydrogenase [ubiquinone] 1 beta subcomplex subunit 6 [K03962]
- Ndufb7 (107145272): NADH dehydrogenase [ubiquinone] 1 beta subcomplex subunit 7 [K03963]
- Ndufb8 (107149806): NADH dehydrogenase [ubiquinone] 1 beta subcomplex subunit 8, mitochondrial isoform X1 [K03964]
- Ndufb9 (107142910): NADH dehydrogenase [ubiquinone] 1 beta subcomplex subunit 9 isoform X1 [K03965]
- Ndufb10 (107146729): NADH dehydrogenase [ubiquinone] 1 beta subcomplex subunit 10 [K03966]
- Ndufb11 (107138463): LOW QUALITY PROTEIN: NADH dehydrogenase [ubiquinone] 1 beta subcomplex subunit 11, mitochondrial [K11351]
- 107135241: NADH dehydrogenase (ubiquinone) 1 beta subcomplex subunit 11 [K11351]
- Ndufs1 (107138634): NADH-ubiquinone oxidoreductase 75 kDa subunit, mitochondrial isoform X1 [K03934; EC 7.1.1.2]
- Ndufs2 (107147471): NADH dehydrogenase [ubiquinone] iron-sulfur protein 2, mitochondrial [K03935; EC 7.1.1.2]
- Ndufs3 (107135819): NADH dehydrogenase [ubiquinone] iron-sulfur protein 3, mitochondrial [K03936; EC 7.1.1.2]
- Ndufs4 (107151897): NADH dehydrogenase [ubiquinone] iron-sulfur protein 4, mitochondrial [K03937]
- 107144351: NADH dehydrogenase (ubiquinone) Fe-S protein 5 [K03938]
- Ndufs5 (107141924): NADH dehydrogenase [ubiquinone] iron-sulfur protein 5 [K03938]
- Ndufs6 (107146364): NADH dehydrogenase [ubiquinone] iron-sulfur protein 6, mitochondrial [K03939]
- Ndufs7 (107157247): NADH dehydrogenase [ubiquinone] iron-sulfur protein 7, mitochondrial isoform X1 [K03940; EC 7.1.1.2]
- Ndufs8 (107157021): NADH dehydrogenase [ubiquinone] iron-sulfur protein 8, mitochondrial isoform X1 [K03941; EC 7.1.1.2]
- Ndufc1 (107136771): NADH dehydrogenase [ubiquinone] 1 subunit C1, mitochondrial [K03967]
- Ndufc2 (107135475): NADH dehydrogenase [ubiquinone] 1 subunit C2 [K03968]
- Sdha (107146296): succinate dehydrogenase [ubiquinone] flavoprotein subunit, mitochondrial [K00234; EC 1.3.5.1]
- Sdhb (107141579): succinate dehydrogenase [ubiquinone] iron-sulfur subunit, mitochondrial [K00235; EC 1.3.5.1]
- Sdhc (107147466): succinate dehydrogenase cytochrome b560 subunit, mitochondrial isoform X1 [K00236]
- Sdhd (107145856): succinate dehydrogenase [ubiquinone] cytochrome b small subunit, mitochondrial [K00237]
- 107150640: succinate dehydrogenase (ubiquinone) membrane anchor subunit [K00237]
- 107151812: succinate dehydrogenase (ubiquinone) membrane anchor subunit [K00237]
- 107149921: LOW QUALITY PROTEIN: cytochrome b-c1 complex subunit Rieske, mitochondrial-like [K00411; EC 7.1.1.8]
- 107143017: ubiquinol-cytochrome c reductase cytochrome c1 subunit [K00413]
- 107143515: ubiquinol-cytochrome c reductase core subunit 1 [K00414]
- 107146855: ubiquinol-cytochrome c reductase core subunit 2 [K00415]
- 107141806: ubiquinol-cytochrome c reductase subunit 6 [K00416]
- 107142519: ubiquinol-cytochrome c reductase subunit 7 [K00417]
- 107148123: ubiquinol-cytochrome c reductase subunit 8 [K00418]
- 107154580: ubiquinol-cytochrome c reductase subunit 9 [K00419]
- 107157256: ubiquinol-cytochrome c reductase subunit 10 [K00420]
- 107150843: cytochrome c oxidase subunit 4 [K02263]
- 107134718: cytochrome c oxidase subunit 4 [K02263]
- 107159065: cytochrome c oxidase subunit 4 [K02263]
- 107137948: cytochrome c oxidase subunit 5a [K02264]
- 107154122: cytochrome c oxidase subunit 5b [K02265]
- 107148749: cytochrome c oxidase subunit 5b [K02265]
- 107146984: cytochrome c oxidase subunit 6a [K02266]
- 107158712: cytochrome c oxidase subunit 6a [K02266]
- 107147180: cytochrome c oxidase subunit 6b [K02267]
- 107158929: cytochrome c oxidase subunit 6b [K02267]
- 107151834: cytochrome c oxidase subunit 6b [K02267]
- 107142829: cytochrome c oxidase subunit 6c [K02268]
- Cox7a2l (107137328): cytochrome c oxidase subunit 7a [K02270]
- 107137972: cytochrome c oxidase subunit 7a [K02270]
- 107149546: cytochrome c oxidase subunit 7a [K02270]
- 107151835: cytochrome c oxidase subunit 7a [K02270]
- 107153341: cytochrome c oxidase subunit 7a [K02270]
- 107134143: cytochrome c oxidase subunit 7a [K02270]
- 107160422: cytochrome c oxidase subunit 7a [K02270]
- 107138951: cytochrome c oxidase subunit 7b [K02271]
- 107159289: cytochrome c oxidase subunit 7b [K02271]
- 107152336: cytochrome c oxidase subunit 7c [K02272]
- 107135954: cytochrome c oxidase subunit 8 [K02273]
- 107157121: cytochrome c oxidase subunit 8 [K02273]
- Atp5f1a (107139527): ATP synthase subunit alpha, mitochondrial [K02132]
- Atp5f1b (107140159): ATP synthase subunit beta, mitochondrial [K02133; EC 7.1.2.2]
- Atp5f1c (107150226): ATP synthase subunit gamma, mitochondrial isoform X1 [K02136]
- Atp5f1d (107157405): ATP synthase subunit delta, mitochondrial [K02134]
- 107148314: F-type H+-transporting ATPase subunit epsilon [K02135]
- Atp5f1e (107138216): ATP synthase subunit epsilon, mitochondrial [K02135]
- Atp5pb (107156135): ATP synthase F(0) complex subunit B1, mitochondrial [K02127]
- Atp5mc3 (107136940): ATP synthase F(0) complex subunit C3, mitochondrial [K02128]
- Atp5mc1 (107150479): ATP synthase F(0) complex subunit C1, mitochondrial isoform X2 [K02128]
- Atp5mc2 (107148754): ATP synthase F(0) complex subunit C2, mitochondrial [K02128]
- 107152831: F-type H+-transporting ATPase subunit c [K02128]
- 107147554: F-type H+-transporting ATPase subunit c [K02128]
- 107143163: F-type H+-transporting ATPase subunit c [K02128]
- 125613532: F-type H+-transporting ATPase subunit c [K02128]
- Atp5pd (107157798): ATP synthase subunit d, mitochondrial [K02138]
- Atp5po (107136450): ATP synthase subunit O, mitochondrial isoform X1 [K02137]
- Atp5pf (107136415): ATP synthase-coupling factor 6, mitochondrial isoform X1 [K02131]
- 107146908: LOW QUALITY PROTEIN: voltage-dependent anion-selective channel protein 1-like [K05862]
- Vdac1 (107148006): voltage-dependent anion-selective channel protein 1 [K05862]
- Vdac3 (107159648): voltage-dependent anion-selective channel protein 3 isoform X1 [K15041]
- Slc25a31 (107136662): ADP/ATP translocase 4 [K05863]
- Slc25a4 (107142667): ADP/ATP translocase 1 [K05863]
- Slc25a5 (107153003): ADP/ATP translocase 2 [K05863]
- Ppif (107158131): peptidyl-prolyl cis-trans isomerase F, mitochondrial [K09565; EC 5.2.1.8]
- 107146118: cytochrome c [K08738]
- 125618140: cytochrome c [K08738]
- 107161017: cytochrome c [K08738]
- 107149067: cytochrome c [K08738]
- 107135575: cytochrome c [K08738]
- 107151095: cytochrome c [K08738]
- 107136200: cytochrome c [K08738]
- Apaf1 (107139684): LOW QUALITY PROTEIN: apoptotic protease-activating factor 1 [K02084]
- Casp9 (107142215): caspase-9 [K04399; EC 3.4.22.62]
- Psma6 (107147107): proteasome subunit alpha type-6 [K02730; EC 3.4.25.1]
- Psma2 (107146203): proteasome subunit alpha type-2 [K02726; EC 3.4.25.1]
- Psma4 (107137908): proteasome subunit alpha type-4 [K02728; EC 3.4.25.1]
- Psma7 (107136437): proteasome subunit alpha type-7 [K02731; EC 3.4.25.1]
- Psma8 (107139410): proteasome subunit alpha-type 8 isoform X2 [K02731; EC 3.4.25.1]
- 107134499: proteasome subunit alpha type-7-like [K02731; EC 3.4.25.1]
- Psma5 (107158620): proteasome subunit alpha type-5 isoform X1 [K02729; EC 3.4.25.1]
- Psma1 (107135668): proteasome subunit alpha type-1 isoform X1 [K02725; EC 3.4.25.1]
- Psma3 (107138315): proteasome subunit alpha type-3 isoform X1 [K02727; EC 3.4.25.1]
- 107152020: proteasome subunit beta type-6-like [K02738; EC 3.4.25.1]
- Psmb6 (107159412): proteasome subunit beta type-6 [K02738; EC 3.4.25.1]
- Psmb7 (107152100): proteasome subunit beta type-7 [K02739; EC 3.4.25.1]
- Psmb3 (107160021): proteasome subunit beta type-3 [K02735; EC 3.4.25.1]
- Psmb2 (107141960): proteasome subunit beta type-2 isoform X1 [K02734; EC 3.4.25.1]
- Psmb5 (107148113): proteasome subunit beta type-5 [K02737; EC 3.4.25.1]
- 107137384: proteasome subunit beta type-1 [K02732; EC 3.4.25.1]
- Psmb1 (107153084): LOW QUALITY PROTEIN: proteasome subunit beta type-1 [K02732; EC 3.4.25.1]
- Psmb4 (107156804): proteasome subunit beta type-4 [K02736; EC 3.4.25.1]
- 107152391: 26S proteasome regulatory subunit T1 [K03061]
- Psmc1 (107149837): 26S proteasome regulatory subunit 4 [K03062]
- 107142327: 26S proteasome regulatory subunit T2 [K03062]
- Psmc4 (107151465): 26S proteasome regulatory subunit 6B [K03063]
- Psmc6 (107138279): 26S proteasome regulatory subunit 10B [K03064]
- Psmc3 (107135815): 26S proteasome regulatory subunit 6A isoform X1 [K03065]
- Psmc5 (107158336): 26S proteasome regulatory subunit 8 isoform X1 [K03066]
- Psmd2 (107154323): 26S proteasome non-ATPase regulatory subunit 2 [K03028]
- Psmd1 (107138782): 26S proteasome non-ATPase regulatory subunit 1 [K03032]
- Psmd3 (107150628): 26S proteasome non-ATPase regulatory subunit 3 [K03033]
- Psmd9 (107156410): 26S proteasome non-ATPase regulatory subunit 9 isoform X3 [K06693]
- Psmd12 (107158356): 26S proteasome non-ATPase regulatory subunit 12 [K03035]
- Psmd11 (107155158): 26S proteasome non-ATPase regulatory subunit 11 isoform X1 [K03036]
- Psmd6 (107149672): 26S proteasome non-ATPase regulatory subunit 6 isoform X2 [K03037]
- Psmd7 (107150939): 26S proteasome non-ATPase regulatory subunit 7 [K03038]
- Psmd13 (107157120): 26S proteasome non-ATPase regulatory subunit 13 [K03039]
- Psmd4 (107156810): 26S proteasome non-ATPase regulatory subunit 4 isoform X1 [K03029]
- Psmd14 (107136883): 26S proteasome non-ATPase regulatory subunit 14 isoform X1 [K03030]
- 107142356: 26S proteasome regulatory subunit N12 [K03031]
- Psmd8 (107151495): 26S proteasome non-ATPase regulatory subunit 8 [K03031]
- Adrm1 (107136373): proteasomal ubiquitin receptor ADRM1 isoform X1 [K06691]
- Sem1 (125611362): 26S proteasome complex subunit SEM1 [K10881]
- Map3k10 (107151641): mitogen-activated protein kinase kinase kinase 10 [K04418; EC 2.7.11.25]
- Ern1 (107158342): serine/threonine-protein kinase/endoribonuclease IRE1 [K08852; EC 2.7.11.1, 3.1.26.-]
- Traf2 (107159171): TNF receptor-associated factor 2 isoform X2 [K03173; EC 2.3.2.27]
- Map3k5 (107155636): mitogen-activated protein kinase kinase kinase 5 isoform X1 [K04426; EC 2.7.11.25]
- Map2k7 (107157355): dual specificity mitogen-activated protein kinase kinase 7 isoform X1 [K04431; EC 2.7.12.2]
- Mtor (107155502): serine/threonine-protein kinase mTOR [K07203; EC 2.7.11.1]
- Ulk1 (107159067): serine/threonine-protein kinase ULK1 isoform X1 [K21357; EC 2.7.11.1]
- Ulk2 (107160172): serine/threonine-protein kinase ULK2 isoform X1 [K08269; EC 2.7.11.1]
- Atg101 (107148648): autophagy-related protein 101 [K19730]
- Atg13 (107135797): autophagy-related protein 13 isoform X1 [K08331]
- Rb1cc1 (107142384): RB1-inducible coiled-coil protein 1 isoform X1 [K17589]
- Ambra1 (107135795): activating molecule in BECN1-regulated autophagy protein 1 isoform X1 [K17985]
- Becn1 (107150548): beclin-1 isoform X1 [K08334]
- Becn2 (107140265): beclin-2 [K08334]
- Pik3r4 (107143405): phosphoinositide 3-kinase regulatory subunit 4 isoform X2 [K08333; EC 2.7.11.1]
- Atg14 (107138297): beclin 1-associated autophagy-related key regulator [K17889]
- Nrbf2 (107158234): nuclear receptor-binding factor 2 isoform X1 [K21246]
- Pik3c3 (107139532): LOW QUALITY PROTEIN: phosphatidylinositol 3-kinase catalytic subunit type 3 [K00914; EC 2.7.1.137]
- Atg2b (107150385): autophagy-related protein 2 homolog B isoform X1 [K17906]
- Atg2a (107135989): autophagy-related protein 2 homolog A [K17906]
- Wipi1 (107158368): WD repeat domain phosphoinositide-interacting protein 1 [K17908]
- Wipi2 (107155980): WD repeat domain phosphoinositide-interacting protein 2 isoform X3 [K17908]

## Compounds on the reference map, across all species
L-Glutamate; Calcium cation; Potassium cation; D-myo-Inositol 1,4,5-trisphosphate; Sodium cation; 1-Phosphatidyl-1D-myo-inositol 3-phosphate

Name of this pathway: Huntington disease - Marmota marmota marmota (Alpine marmot)
KEGG pathway mmma05016
Class: Human Diseases > Neurodegenerative disease

Huntington disease (HD) is an autosomal-dominant neurodegenerative disorder that primarily affects medium spiny striatal neurons (MSN). The symptoms are choreiform, involuntary movements, personality changes and dementia. HD is caused by a CAG repeat expansion in the IT15 gene, which results in a long stretch of polyglutamine (polyQ) close to the amino-terminus of the HD protein huntingtin (Htt). Mutant Htt (mHtt) has effects both in the cytoplasm and in the nucleus. Full-length huntingtin is cleaved by proteases in the cytoplasm, leading to the formation of cytoplasmic and neuritic aggregates. mHtt also alters vesicular transport and recycling, causes cytosolic and mitochondrial Ca2+  overload, triggers endoplasmic reticulum stress through proteasomal dysfunction, and impairs autophagy function, increasing neuronal death susceptibility. N-terminal fragments containing the polyQ strech translocate to the nucleus where they impair transcription and induce neuronal death.

## Related pathways
- Oxidative phosphorylation; RNA polymerase; Basal transcription factors; Proteasome; Calcium signaling pathway; p53 signaling pathway; Autophagy - animal; Protein processing in endoplasmic reticulum; Endocytosis; Apoptosis; Glutamatergic synapse
